Tyrosine metabolism in Geimonas aurantiaca T 27
Subsystem of AGORA2 Geimonas aurantiaca T 27, a genome-scale metabolic model of Geimonas aurantiaca T 27, version 2.01. It holds 4 reactions and 8 genes.
Reactions are grouped by the subsystem they have in other AGORA2 strains.

1. prephenate dehydrogenase (PPND), EC 1.3.1.12
   NAD+ + Prephenate → 3-(4-hydroxyphenyl)pyruvate + CO2 + NADH  (cytoplasm)
   Genes: GAU_RS07455
   MetaNetX MNXR4402

2. 4-Hydroxyphenylpyruvate:Oxygen Oxidoreductase (34HPPOR), EC 1.13.11.27
   3-(4-hydroxyphenyl)pyruvate + O2 → CO2 + homogentisate  (cytoplasm)
   Genes: GAU_RS10935
   Rhea 16192; KEGG R02521; MetaNetX MNXR94843

3. Tyrosine Transaminase (TYRTA), EC 2.6.1.1, 2.6.1.5, 2.6.1.57, 2.6.1.9
   2-Oxoglutarate + L-tyrosine ⇌ 3-(4-hydroxyphenyl)pyruvate + L-glutamate  (cytoplasm)
   Genes: GAU_RS10925 or GAU_RS00265 or GAU_RS03940 or GAU_RS04730 or GAU_RS15975 or GAU_RS18940 or GAU_RS00265
   KEGG R00734; MetaNetX MNXR105000

4. PrephenateNADP+ oxidoreductase(decarboxylating) (PPND2), EC 1.3.1.13
   NADP+ + Prephenate → 3-(4-hydroxyphenyl)pyruvate + CO2 + NADPH  (cytoplasm)
   Genes: GAU_RS07455
   MetaNetX MNXR4403

Genes: GAU_RS10935, GAU_RS07455, GAU_RS10925, GAU_RS00265, GAU_RS03940, GAU_RS04730, GAU_RS15975, GAU_RS18940